Pathway: RNA degradation - Desulfosudis oleivorans
KEGG pathway dol03018
Organism: Desulfosudis oleivorans (Prokaryotes > Bacteria > Thermodesulfobacteriota > Desulfosudis)
The steps and any description are KEGG's general ones. This genome's genes are matched to them by orthology.
Class: Genetic Information Processing > Folding, sorting and degradation

The correct processing, quality control and turnover of cellular RNA molecules are critical to many aspects in the expression of genetic information. In eukaryotes, two major pathways of mRNA decay exist and both pathways are initiated by poly(A) shortening of the mRNA. In the 5' to 3' pathway, this is followed by decapping which then permits the 5' to 3' exonucleolytic degradation of transcripts. In the 3' to 5' pathway, the exosome, a large multisubunit complex, plays a key role. The exosome exists in archaeal cells, too. In bacteria, endoribonuclease E, a key enzyme involved in RNA decay and processing, organizes a protein complex called degradosome. RNase E or R interacts with the phosphate-dependent exoribonuclease polynucleotide phosphorylase, DEAD-box helicases, and additional factors in the RNA-degrading complex.

## Genes
Dole_2439: ribonuclease, Rne/Rng family [K08300; EC 3.1.26.12]
Dole_0054: DEAD/DEAH box helicase domain protein [K03732; EC 5.6.2.7]
Dole_0339: Phosphopyruvate hydratase [K01689; EC 4.2.1.11]
Dole_3029: Polyribonucleotide nucleotidyltransferase [K00962; EC 2.7.7.8]
Dole_2349: DEAD/DEAH box helicase domain protein [K11927; EC 5.6.2.7]
Dole_0470: transcription termination factor Rho [K03628]
Dole_0608: RNA binding metal dependent phosphohydrolase [K18682; EC 3.1.-.-]
Dole_0260: beta-lactamase domain protein [K12574; EC 3.1.-.-]
Dole_2585: beta-lactamase domain protein [K12574; EC 3.1.-.-]
Dole_2111: Diphosphate--fructose-6-phosphate 1-phosphotransferase [K00850; EC 2.7.1.11]
Dole_0070: chaperone protein DnaK [K04043]
Dole_0550: chaperonin GroEL [K04077; EC 5.6.1.7]
